Pathway: C5-Branched dibasic acid metabolism - Thioclava nitratireducens
KEGG pathway thw00660
Organism: Thioclava nitratireducens (Prokaryotes > Bacteria > Alphaproteobacteria > Thioclava)
The steps and any description are KEGG's general ones. This genome's genes are matched to them by orthology.
Class: Metabolism > Carbohydrate metabolism

[Isoleucine biosynthesis, pyruvate => 2-oxobutanoate (module M00535, partly present)]
Step 1: Pyruvate => (R)-2-Methylmalate. Reaction R07399. No gene is listed for this step.
Step 2: (R)-2-Methylmalate <=> 2-Methylmaleate. (R)-2-Methylmalate <=> 2-Methylmaleate + H2O (R03896, EC 4.2.1.35). Catalysed by 3-isopropylmalate/(R)-2-methylmalate dehydratase large subunit: BMG03_01870; 3-isopropylmalate/(R)-2-methylmalate dehydratase small subunit: BMG03_01865.
Step 3: 2-Methylmaleate <=> D-erythro-3-Methylmalate. 2-Methylmaleate + H2O <=> D-erythro-3-Methylmalate (R03898, EC 4.2.1.35). Catalysed by 3-isopropylmalate/(R)-2-methylmalate dehydratase large subunit: BMG03_01870; 3-isopropylmalate/(R)-2-methylmalate dehydratase small subunit: BMG03_01865.
Step 4: D-erythro-3-Methylmalate <=> 2-Oxobutanoate. 2-Oxobutanoate + CO2 + NADH + H+ <=> D-erythro-3-Methylmalate + NAD+ (R00994, EC 1.1.1.85). Catalysed by 3-isopropylmalate dehydrogenase: BMG03_01840.

[Further reactions]
  Pyruvate => (S)-2-Acetolactate. (S)-2-Acetolactate + CO2 <=> 2 Pyruvate (R00226, EC 2.2.1.6). Catalysed by acetolactate synthase I/II/III large subunit: BMG03_09245, BMG03_14180; acetolactate synthase I/III small subunit: BMG03_14185.
  Propanoyl-CoA + Glyoxylate <=> L-erythro-3-Methylmalyl-CoA (R00934, EC 4.1.3.24). Catalysed by malyl-CoA/(S)-citramalyl-CoA lyase: BMG03_17130.
  L-erythro-3-Methylmalyl-CoA <=> 2-Methylfumaryl-CoA. L-erythro-3-Methylmalyl-CoA <=> 2-Methylfumaryl-CoA + H2O (R05076, EC 4.2.1.148). Catalysed by 2-methylfumaryl-CoA hydratase: BMG03_06685.
  Itaconate <=> Itaconyl-CoA. ATP + Itaconate + CoA <=> ADP + Orthophosphate + Itaconyl-CoA (R02404, EC 6.2.1.5). Catalysed by succinyl-CoA synthetase alpha subunit: BMG03_06635; succinyl-CoA synthetase beta subunit: BMG03_06640.
  (3S)-Citramalyl-CoA <=> Pyruvate. (3S)-Citramalyl-CoA <=> Acetyl-CoA + Pyruvate (R00237, EC 4.1.3.25). Catalysed by malyl-CoA/(S)-citramalyl-CoA lyase: BMG03_17130.

[Compounds on the reference map, across all species]
Pyruvate; Acetyl-CoA; L-Glutamate; 2-Oxoglutarate; Acetate; Glyoxylate; Propanoyl-CoA; 2-Oxobutanoate; cis-Aconitate; Itaconate; Itaconyl-CoA; 4-Methylene-L-glutamate; (R)-Acetoin; (3S)-Citramalyl-CoA; 4-Methylene-L-glutamine; Mesaconate; 2-Methylmaleate; trans-Aconitate; (R)-2-Methylmalate; (S)-2-Methylmalate; 2-Hydroxyglutarate; Propanoyl phosphate; L-threo-3-Methylaspartate; (S)-2-Acetolactate; L-erythro-3-Methylmalyl-CoA; 2-Methylfumaryl-CoA; L-threo-3-Methylmalate; Methyloxaloacetate; D-threo-3-Methylmalate; D-erythro-3-Methylmalate; Parapyruvate; 4-Hydroxy-4-methylglutamate; 4-Methylene-2-oxoglutarate; 4-Methyl-L-glutamate; 2-Hydroxyparaconate

[Related pathways]
  Glycolysis / Gluconeogenesis; Citrate cycle (TCA cycle); Alanine, aspartate and glutamate metabolism; Valine, leucine and isoleucine biosynthesis; Pyruvate metabolism; Propanoate metabolism; Nicotinate and nicotinamide metabolism
